Organism: Lentzea fradiae. Proteins placed by automatic annotation (unreviewed entries).

Sub-pathway: glycine from L-threonine
Step 2 of 2: glycine C-acetyltransferase (EC 2.3.1.29). Genes: kbl (SAMN05216553_12742, A0A1G8DBD8)
  glycine + acetyl-CoA = (2S)-2-amino-3-oxobutanoate + CoA [RHEA:20736]

Pathway: L-threonine degradation via oxydo-reductase pathway (amino-acid degradation) in Lentzea fradiae.
